Cytoskeleton organisation > microtubular network > microtubule dynamics > microtubule minus-end control > regulatory protein *(SPR2)
Solanum tuberosum, MapMan bin assignment (Mercator4 v7, UniTato)

Identifier: 20.1.5.2.1
Parent bin: Cytoskeleton organisation > microtubular network > microtubule dynamics > microtubule minus-end control

Genes assigned to this bin (1):
- Soltu.DM.10G001480
